Prephenate biosynthesis in Fonsecaea pedrosoi CBS 271.37

Class: Metabolic intermediate biosynthesis. Proteins placed by automatic annotation (unreviewed entries).

Sub-pathway: prephenate from chorismate
Step 1 of 1: chorismate mutase (EC 5.4.99.5). Genes: Z517_04857 (A0A0D2DVG7)
  chorismate = prephenate [RHEA:13897]
